Organism: Aeromicrobium phoceense. Proteins placed by automatic annotation (unreviewed entries).

Sub-pathway: dUMP from dCTP
Step 1 of 1: dCTP deaminase (dUMP-forming) (EC 3.5.4.30). Genes: dcd (H1W00_04335, A0A838XD01)
  dCTP + 2 H2O = dUMP + NH4(+) + diphosphate [RHEA:19205]

Sub-pathway: dUMP from dCTP (dUTP route)
Step 2 of 2: dUTP diphosphatase (EC 3.6.1.23). Genes: dut (H1W00_10000, A0A838XE35)
  dUTP + H2O = dUMP + diphosphate + H(+) [RHEA:10248]

Pathway: dUMP biosynthesis (pyrimidine metabolism) in Aeromicrobium phoceense.
